Fatty Acid Oxidation (SMP0373474)

Organism: Desulfovibrio piger ATCC 29098
Category: Metabolite Pathway / Metabolic
Propagated by homology from SMP0000781

Proteins:
3-oxoacyl-[acyl-carrier-protein] synthase 2; Acyl carrier protein; Uncharacterized protein

Genes in the diagram:
DESPIG_00619, fabF, DESPIG_00267, DESPIG_02937, DESPIG_02731

Compounds and other labels in the diagram:
(3S)-3-hydroxyacyl-CoA ; 4Fe-4S; a 2,3,4- saturated fatty acid; a 2,3,4-saturated fatty acyl CoA ; a 3-oxoacyl-CoA ; Acetyl-CoA; Adenosine monophosphate; Adenosine triphosphate; an oxidized electron-transfer flavoprotein ; a trans-2-enoyl-CoA ; Coenzyme A; Hydrogen Ion; NAD; NADH; Protein; Pyrophosphate; Reduced electron-transfer flavoprotein; Water

Description:
Fatty acid oxidation is also known as beta-oxidation. The fatty acid oxidation pathway converts fatty acids into acetyl-CoA under both anaerobic and aerobic conditions. Enzymes in this pathway can process short and long chain fatty acids, both starting the conversion of acyl-CoA to enoyl-CoA. The pathway continues in a cycle, each turn removing two carbon atoms from the input acyl-CoA to produce acetyl-CoA and NADH. Fatty acids are an important source of energy because they can be reduced due to their anhydrous properties. In addition, fatty acid oxidation yields more energy when compared to carbohydrates.